Nucleotides in Granulicella tundricola MP5ACTX9
Subsystem of EMBL GEMs Granulicella tundricola MP5ACTX9, a genome-scale metabolic model of Granulicella tundricola MP5ACTX9. It holds 4 reactions and 3 genes.
The model file names no subsystems; reactions are grouped by the subsystem or pathway that their identifiers have in BiGG, VMH, KEGG or MetaCyc, so a group may be only a fragment of its pathway.

reaction | equation | compartment | EC | gene rule | PMID
Adenylate kinase (d form) | DAMP + DATP ⇌ 2 DADP | cytosol | - | WP_013581272.1 | -
Adenylate kinase | CMP + CTP ⇌ 2 CDP | cytosol | - | WP_013581272.1 | -
Adenylate kinase | CTP + DCMP ⇌ CDP + DCDP | cytosol | - | WP_013581272.1 | -
Sulfate adenylyltransferase | ATP + H+ + Sulfate → Adenosine 5'-phosphosulfate + Diphosphate | cytosol | 2.7.7.4 | WP_013578586.1 and WP_013578587.1 | -

Genes: WP_013581272.1, WP_013578586.1, WP_013578587.1